Organism: Mus musculus (translated from human by orthology)

Regulation collected from pathway and interaction resources:
Csnk2a1 (Casein kinase II subunit alpha) acts on [this gene product] [HPRD, PhosphoPoint; PMID 10350657]
Ar (Androgen receptor) regulates transcription of [this gene product] [HTRIdb; PMID 20610535]
Binding partners, no direction known: Ewsr1 [HPRD, SPIKE; PMID 16189514, 16713569]; Smad3 [HPRD, SPIKE; PMID 15231748, 16189514]

Target: Cfdp1
Identifier: O88271
Protein name: Heterochromatin-stabilizing protein CFDP1